GMP biosynthesis in Paenalicyclobacillus ferrooxydans

Class: Purine metabolism. Proteins placed by automatic annotation (unreviewed entries).

Sub-pathway: GMP from XMP (L-Gln route)
Step 1 of 1: GMP synthase (glutamine-hydrolyzing) (EC 6.3.5.2). Genes: guaA (AN477_04455, A0A0P9F0Z7)
  XMP + L-glutamine + ATP + H2O = GMP + L-glutamate + AMP + diphosphate + 2 H(+) [RHEA:11680]
